DNA damage response > mismatch repair (MMR)
Physcomitrium patens, MapMan bin assignment (MapMan store resource 542)

Identifier: 14.7
Parent bin: DNA damage response
Child terms with annotated genes: DNA damage response > mismatch repair (MMR) > MSH2-x mismatch repair heterodimer components (5); DNA damage response > mismatch repair (MMR) > MLH1-PMS1 heterodimer (2)

DNA damage response > mismatch repair (MMR) > MSH2-x mismatch repair heterodimer components (5):
- pp3c2_16220v3.1
- pp3c22_850v3.1
- pp3c20_1350v3.1
- pp3c2_16228v3.1
- pp3c9_1020v3.1

DNA damage response > mismatch repair (MMR) > MLH1-PMS1 heterodimer (2):
- pp3c8_22650v3.1
- pp3c10_9000v3.1
